MapMan bin: Protein translocation > mitochondrion
Species: Zostera marina
Database: MapMan bin assignment (PLAZA 5.0)
Identifier: 23.2
Parent bin: Protein translocation
Child terms with annotated genes: Protein translocation > mitochondrion > outer mitochondrion membrane TOM translocation system (9); Protein translocation > mitochondrion > outer mitochondrion membrane SAM insertion system (3); Protein translocation > mitochondrion > inner mitochondrion membrane TIM translocation system (10); Protein translocation > mitochondrion > inner mitochondrion membrane TIM22 insertion system (5); Protein translocation > mitochondrion > inner mitochondrion membrane presequence-dependent insertion system (2)

Protein translocation > mitochondrion > outer mitochondrion membrane TOM translocation system (9):
Zosma01g00540, Zosma01g38300, Zosma01g41530, Zosma02g04010, Zosma03g19100, Zosma03g30280, Zosma04g07380, Zosma06g04410, Zosma06g20540

Protein translocation > mitochondrion > outer mitochondrion membrane SAM insertion system (3):
- Zosma06g21160
- Zosma04g16400
- Zosma01g17950

Protein translocation > mitochondrion > inner mitochondrion membrane TIM translocation system (10):
Zosma03g24110 Zosma04g09970 Zosma06g26810 Zosma01g36370 Zosma06g21290 Zosma01g01800 Zosma01g04010 Zosma02g21480 Zosma02g23100 Zosma06g19520

Protein translocation > mitochondrion > inner mitochondrion membrane TIM22 insertion system (5):
- Zosma02g03660
- Zosma02g07260
- Zosma03g29120
- Zosma05g11720
- Zosma05g32600

Protein translocation > mitochondrion > inner mitochondrion membrane presequence-dependent insertion system (2):
- Zosma03g21660
- Zosma03g36010
